Organism: Eragrostis curvula
Source: MapMan bin assignment (PLAZA 5.0)

Genes assigned to this bin (3):
- EJB05_08008
- EJB05_48460
- EJB05_48477

MapMan bin: Protein biosynthesis > ribosome biogenesis > small ribosomal subunit (SSU) > SSU processome > pre-40S ribosomal subunit nuclear export > export factor (Dim2)
Identifier: 17.1.3.2.2.2
Parent bin: Protein biosynthesis > ribosome biogenesis > small ribosomal subunit (SSU) > SSU processome > pre-40S ribosomal subunit nuclear export
